Pathway: Taurine and hypotaurine metabolism - Erysipelotrichaceae bacterium I46
KEGG pathway erb00430
Organism: Erysipelotrichaceae bacterium I46 (Prokaryotes > Bacteria > other Bacillota > unclassified Erysipelotrichaceae)
Genes are placed on KEGG's reference pathway by orthology. The organism may not use every step.
Class: Metabolism > Metabolism of other amino acids

## Phosphate acetyltransferase-acetate kinase pathway, acetyl-CoA => acetate (module M00579, complete in this genome)
1) Acetyl-CoA <=> Acetyl phosphate. Acetyl-CoA + Orthophosphate <=> CoA + Acetyl phosphate (R00230, EC 2.3.1.8). Catalysed by phosphate acetyltransferase: A4V01_14840, A4V01_20430, A4V01_04140.
2) Acetyl phosphate <=> Acetate. ATP + Acetate <=> ADP + Acetyl phosphate (R00315, EC 2.7.2.1). Catalysed by acetate kinase: A4V01_14380.

## Further reactions
- Taurine => 5-L-Glutamyl-taurine. (5-L-Glutamyl)-peptide + Taurine <=> Peptide + 5-L-Glutamyl-taurine (R01687, EC 2.3.2.2). Catalysed by gamma-glutamyltranspeptidase / glutathione hydrolase: A4V01_00780.

## Modules complete in this genome
- Phosphate acetyltransferase-acetate kinase pathway, acetyl-CoA => acetate (M00579)
